L-proline degradation into L-glutamate in Hyphomonas oceanitis SCH89

Class: Amino-acid degradation. Proteins placed by automatic annotation (unreviewed entries).

Sub-pathway: L-glutamate from L-proline
Step 2 of 2: L-glutamate gamma-semialdehyde dehydrogenase (EC 1.2.1.88); proline dehydrogenase (EC 1.5.5.2). Genes: HOC_00815 (A0A059GC74)
  L-glutamate 5-semialdehyde + NAD(+) + H2O = L-glutamate + NADH + 2 H(+) [RHEA:30235]
  L-proline + a quinone = (S)-1-pyrroline-5-carboxylate + a quinol + H(+) [RHEA:23784]
